Organism: Scandinavium goeteborgense CCUG 66741, genome GCF_003935895.2 (Gammaproteobacteria); 6 of 8 orthologous groups of one pathway present.

- PdxB, 4-phosphoerythronate dehydrogenase (COG1052; EC 1.1.1.290): A8O29_RS01455 (WP_125354357.1, 323 aa), A8O29_RS12390 (WP_125353998.1, 329 aa)
- dxs, Deoxyxylulose-5-phosphate synthase (COG1154; EC 2.2.1.7): A8O29_RS17895 (WP_125355060.1, 620 aa)
- pdxA, 4-hydroxy-L-threonine phosphate dehydrogenase PdxA (COG1995; EC 1.1.1.262): A8O29_RS19335 (WP_125354611.1, 329 aa)
- pdxJ, Pyridoxine 5'-phosphate synthase PdxJ (COG0854; EC 2.6.99.2): A8O29_RS06020 (WP_110508859.1, 243 aa)
- pdxK, Pyridoxal/pyridoxine/pyridoxamine kinase (COG2240; EC 2.7.1.35): A8O29_RS06590 (WP_125353578.1, 278 aa)
- pdxH, Pyridoxine/pyridoxamine 5'-phosphate oxidase (COG0259; EC 1.4.3.5): A8O29_RS10555 (WP_125355737.1, 218 aa)
Not found in this genome: SNZ1 (COG0214), SNZ2 (COG0311)

Pathway or system: Pyridoxal phosphate biosynthesis.
